L-lysine biosynthesis via DAP pathway in Bipolaris sorokiniana ND90Pr

Class: Amino-acid biosynthesis. Proteins placed by automatic annotation (unreviewed entries).

Sub-pathway: (S)-tetrahydrodipicolinate from L-aspartate
Step 2 of 4: aspartate-semialdehyde dehydrogenase (EC 1.2.1.11). Genes: COCSADRAFT_114419 (M2T9E5)
  L-aspartate 4-semialdehyde + phosphate + NADP(+) = 4-phospho-L-aspartate + NADPH + H(+) [RHEA:24284]
